Pathway: Aminobenzoate degradation - Burkholderia mallei NCTC 10247
KEGG pathway bmaz00627
Organism: Burkholderia mallei NCTC 10247 (Prokaryotes > Bacteria > Betaproteobacteria > Burkholderia)
The steps and any description are KEGG's general ones. This genome's genes are matched to them by orthology.
Class: Metabolism > Xenobiotics biodegradation and metabolism

## Anthranilate degradation, anthranilate => catechol (module M00637, complete in this genome)
Step 1: Anthranilate => Catechol. Anthranilate + Oxygen + NADH + H+ <=> Catechol + Ammonia + CO2 + NAD+ (R00823, EC 1.14.12.1). Catalysed by anthranilate 1,2-dioxygenase large subunit: BM44_3476; anthranilate 1,2-dioxygenase small subunit: BM44_3475; anthranilate 1,2-dioxygenase ferredoxin component: ndoA (BM44_3474); anthranilate 1,2-dioxygenase ferredoxin reductase component: BM44_3473. Alternatively: Anthranilate + Oxygen + NADPH + H+ <=> Catechol + Ammonia + CO2 + NADP+ (R00825, EC 1.14.12.1). Catalysed by anthranilate 1,2-dioxygenase large subunit: BM44_3476; anthranilate 1,2-dioxygenase small subunit: BM44_3475; anthranilate 1,2-dioxygenase ferredoxin component: ndoA; anthranilate 1,2-dioxygenase ferredoxin reductase component: BM44_3473.

## Further reactions
  Benzoyl phosphate => Benzoate. Benzoyl phosphate + H2O <=> Benzoate + Orthophosphate (R01421, EC 3.6.1.7). Catalysed by acylphosphatase: acyP (BM44_3795).
  4-Hydroxy-3-methoxy-benzaldehyde => Vanillate. 4-Hydroxy-3-methoxy-benzaldehyde + NAD+ + H2O <=> Vanillate + NADH + H+ (R05699, EC 1.2.1.67). Catalysed by vanillin dehydrogenase: BM44_4789.
  4-Hydroxybenzaldehyde => 4-Hydroxybenzoate. 4-Hydroxybenzaldehyde + NAD+ + H2O <=> 4-Hydroxybenzoate + NADH + H+ (R01293, EC 1.2.1.28). Catalysed by benzaldehyde dehydrogenase (NAD): BM44_2881.
  4-Hydroxyphenylglyoxylate => 4-Hydroxybenzaldehyde. 4-Hydroxyphenylglyoxylate <=> 4-Hydroxybenzaldehyde + CO2 (R02672, EC 4.1.1.7). Catalysed by benzoylformate decarboxylase: mdlC (BM44_2882).
  alpha-Oxo-benzeneacetic acid => Benzaldehyde. alpha-Oxo-benzeneacetic acid <=> Benzaldehyde + CO2 (R01764, EC 4.1.1.7). Catalysed by benzoylformate decarboxylase: mdlC.
  Benzaldehyde => Benzoate. Benzaldehyde + NAD+ + H2O <=> Benzoate + NADH + H+ (R01419, EC 1.2.1.28). Catalysed by benzaldehyde dehydrogenase (NAD): BM44_2881.
  Phenol => 4-Hydroxybenzoate. 4-Hydroxybenzoate <=> Phenol + CO2 (R01238, EC 4.1.1.61). Catalysed by flavin prenyltransferase: BM44_4044.
  Crotonoyl-CoA => (S)-3-Hydroxybutanoyl-CoA. (S)-3-Hydroxybutanoyl-CoA <=> Crotonoyl-CoA + H2O (R03026, EC 4.2.1.17). Catalysed by enoyl-CoA hydratase: BM44_4085.
  Thiobenzamide => Thiobenzamide S-oxide. Thiobenzamide + Oxygen + NADPH + H+ <=> Thiobenzamide S-oxide + NADP+ + H2O (R07836, EC 1.14.13.-). Catalysed by monooxygenase: ethA (BM44_3567).
  Thiobenzamide S-oxide => Thiobenzamide S,S-dioxide. Thiobenzamide S-oxide + NADPH + H+ + Oxygen <=> Thiobenzamide S,S-dioxide + NADP+ + H2O (R07837, EC 1.14.13.-). Catalysed by monooxygenase: ethA.
  Benzamide => Benzoate. Benzamide + H2O <=> Benzoate + Ammonia (R05590, EC 3.5.1.4). Catalysed by amidase: BM44_224, BM44_2628, BM44_3708, BM44_4165.

## Modules complete in this genome
  Anthranilate degradation, anthranilate => catechol (M00637)
